AGORA2 Lactobacillus casei ERR2221303: Vitamin B2 metabolism
Organism: Lactobacillus casei ERR2221303
4 reactions and 5 genes.
Reactions are grouped by the subsystem they have in other AGORA2 strains.

reaction | equation | compartment | EC | gene rule | PMID
Ferroxidase | 4 Fe2+ + 4 H+ + O2 -> 4 Fe3+ + 2 H2O | cytoplasm | 1.16.3.1 | ERR2221303.contigs.RAST.CDS.37 or ERR2221303.contigs.RAST.CDS.429 | -
GTP diphosphokinase | ATP + GTP -> AMP + Guanosine 3-diphosphate 5-triphosphate + H+ | cytoplasm | 2.7.6.5 | ERR2221303.contigs.RAST.CDS.2457 or ERR2221303.contigs.RAST.CDS.2520 | -
Riboflavin Kinase | ATP + Riboflavin -> ADP + FMN + H+ | cytoplasm | 2.7.1.26 | ERR2221303.contigs.RAST.CDS.1785 and ERR2221303.contigs.RAST.CDS.1785 | -
FMN Adenylyltransferase | ATP + FMN + H+ -> FAD + Diphosphate | cytoplasm | 2.7.7.2 | ERR2221303.contigs.RAST.CDS.1785 and ERR2221303.contigs.RAST.CDS.1785 | -

Genes: ERR2221303.contigs.RAST.CDS.37, ERR2221303.contigs.RAST.CDS.429, ERR2221303.contigs.RAST.CDS.1785, ERR2221303.contigs.RAST.CDS.2457, ERR2221303.contigs.RAST.CDS.2520